Target: Crlf2
Organism: Mus musculus (translated from human by orthology)
Identifier: A0A0R4J0F5

Regulation collected from pathway and interaction resources:
Tslp (Thymic stromal lymphopoietin) activates Crlf2 [CellCall, Guide2Pharma, HINT, HPRD, InnateDB, Kirouac2010, NetPath, Reactome, SIGNOR, Wang, connectomeDB2020; PMID 28368013, 11418668, 10881176, 10974032, 10570284, 18988627, 23331499, 29145629, 22915648, 26198769]
Il7r (Interleukin-7 receptor subunit alpha) activates Crlf2 [HINT, HPRD, NetPath, SignaLink3, Wang; PMID 28368013, 11418668, 10881176, 10974032, 23331499]
Jak2 (Tyrosine-protein kinase JAK2) acts on Crlf2 [HPRD, NetPath, PhosphoPoint; PMID 10872831]
Signalling regulators without a cited paper, each inhibits Crlf2: Cbl, Cblb, Cblc, Ptpn6, Socs1, Socs2, Socs3, Socs4, Socs5 [Wang]